A KEGG organism pathway
Organism: Nitrosococcus watsonii (Prokaryotes > Bacteria > other Gammaproteobacteria > Nitrosococcus)
Projected from a reference pathway through KEGG orthologs, so not all of it need apply to this organism.

Reaction sequence 1 (genes listed for only part of it)
Step 1: Tetrahydrofolate <=> 5,10-Methylenetetrahydrofolate. 5,10-Methylenetetrahydrofolate + Glycine + H2O <=> Tetrahydrofolate + L-Serine (R00945, EC 2.1.2.1). Catalysed by glycine hydroxymethyltransferase: Nwat_1071.
Step 2: 5,10-Methylenetetrahydrofolate <=> 5,10-Methenyltetrahydrofolate. 5,10-Methylenetetrahydrofolate + NADP+ <=> 5,10-Methenyltetrahydrofolate + NADPH (R01220, EC 1.5.1.5). Catalysed by methylenetetrahydrofolate dehydrogenase (NADP+) / methenyltetrahydrofolate cyclohydrolase: Nwat_2080.
Step 3: 5,10-Methenyltetrahydrofolate <=> 10-Formyltetrahydrofolate. 5,10-Methenyltetrahydrofolate + H2O <=> 10-Formyltetrahydrofolate + H+ (R01655, EC 3.5.4.9). Catalysed by methylenetetrahydrofolate dehydrogenase (NADP+) / methenyltetrahydrofolate cyclohydrolase: Nwat_2080.
Step 4: 10-Formyltetrahydrofolate <=> Tetrahydrofolate. Reaction R00943. No gene is listed for this step.

Reaction sequence 2 (genes listed for only part of it)
Step 1: L-Methionine => S-Adenosyl-L-methionine. Orthophosphate + Diphosphate + S-Adenosyl-L-methionine <=> ATP + L-Methionine + H2O (R00177, EC 2.5.1.6). Catalysed by S-adenosylmethionine synthetase: Nwat_0438.
Step 2: S-Adenosyl-L-methionine => S-Adenosyl-L-homocysteine. Reaction R04858. No gene is listed for this step.
Step 3: S-Adenosyl-L-homocysteine => L-Homocysteine. S-Adenosyl-L-homocysteine + H2O <=> Adenosine + L-Homocysteine (R00192, EC 3.13.2.1). Catalysed by adenosylhomocysteinase: Nwat_0437.
Step 4: L-Serine + L-Homocysteine => L-Cystathionine. Reaction R01290. No gene is listed for this step.

Further reactions
  5-Methyltetrahydrofolate <=> Tetrahydrofolate. 5-Methyltetrahydrofolate + L-Homocysteine <=> Tetrahydrofolate + L-Methionine (R00946, EC 2.1.1.13). Catalysed by 5-methyltetrahydrofolate--homocysteine methyltransferase: Nwat_1090.
  Tetrahydrofolate <=> 5,10-Methylenetetrahydrofolate. [Protein]-S8-aminomethyldihydrolipoyllysine + Tetrahydrofolate <=> Dihydrolipoylprotein + 5,10-Methylenetetrahydrofolate + Ammonia (R04125, EC 2.1.2.10). Catalysed by glycine cleavage system T protein (aminomethyltransferase): Nwat_2590.
  5,10-Methylenetetrahydrofolate <=> Dihydrofolate. dUMP + 5,10-Methylenetetrahydrofolate <=> Dihydrofolate + dTMP (R02101, EC 2.1.1.45). Catalysed by thymidylate synthase: Nwat_0332.
  Dihydrofolate <=> Tetrahydrofolate. Tetrahydrofolate + NAD+ <=> Dihydrofolate + NADH + H+ (R00936, EC 1.5.1.3). Catalysed by dihydrofolate reductase: Nwat_0333.
  Dihydrofolate <=> Tetrahydrofolate. Tetrahydrofolate + NADP+ <=> Dihydrofolate + NADPH + H+ (R00939, EC 1.5.1.3). Catalysed by dihydrofolate reductase: Nwat_0333.
  5,10-Methylenetetrahydrofolate => 5-Methyltetrahydrofolate. 5-Methyltetrahydrofolate + NAD+ <=> 5,10-Methylenetetrahydrofolate + NADH + H+ (R07168, EC 1.5.1.54). Catalysed by methylenetetrahydrofolate reductase (NADH): Nwat_0436.
  5,10-Methenyltetrahydrofolate => Folinic acid. Folinic acid <=> 5,10-Methenyltetrahydrofolate + H2O (R02300, EC 2.1.2.10). Catalysed by glycine cleavage system T protein (aminomethyltransferase): Nwat_2590.
  5,10-Methenyltetrahydrofolate => Tetrahydrofolate. 5'-Phosphoribosylglycinamide + 5,10-Methenyltetrahydrofolate + H2O <=> 5'-Phosphoribosyl-N-formylglycinamide + Tetrahydrofolate (R04326, EC 2.1.2.2). Catalysed by phosphoribosylglycinamide formyltransferase 1: Nwat_1841.
  10-Formyltetrahydrofolate => Tetrahydrofolate. 10-Formyltetrahydrofolate + H2O <=> Formate + Tetrahydrofolate (R00944, EC 3.5.1.10). Catalysed by formyltetrahydrofolate deformylase: Nwat_1317.
  10-Formyltetrahydrofolate <=> Tetrahydrofolate. 10-Formyltetrahydrofolate + 5'-Phosphoribosylglycinamide <=> Tetrahydrofolate + 5'-Phosphoribosyl-N-formylglycinamide (R04325, EC 2.1.2.2). Catalysed by phosphoribosylglycinamide formyltransferase 1: Nwat_1841.
  10-Formyltetrahydrofolate <=> Tetrahydrofolate. 10-Formyltetrahydrofolate + 1-(5'-Phosphoribosyl)-5-amino-4-imidazolecarboxamide <=> Tetrahydrofolate + 1-(5'-Phosphoribosyl)-5-formamido-4-imidazolecarboxamide (R04560, EC 2.1.2.3). Catalysed by phosphoribosylaminoimidazolecarboxamide formyltransferase / IMP cyclohydrolase: Nwat_1984.
  Folate => Tetrahydrofolate. Tetrahydrofolate + 2 NAD+ <=> Folate + 2 NADH + 2 H+ (R00937, EC 1.5.1.3). Catalysed by dihydrofolate reductase: Nwat_0333.
  Folate => Tetrahydrofolate. Tetrahydrofolate + 2 NADP+ <=> Folate + 2 NADPH + 2 H+ (R00940, EC 1.5.1.3). Catalysed by dihydrofolate reductase: Nwat_0333.
  Folate <=> Dihydrofolate. Dihydrofolate + NAD+ <=> Folate + NADH + H+ (R02235, EC 1.5.1.3). Catalysed by dihydrofolate reductase: Nwat_0333.
  Folate <=> Dihydrofolate. Dihydrofolate + NADP+ <=> Folate + NADPH + H+ (R02236, EC 1.5.1.3). Catalysed by dihydrofolate reductase: Nwat_0333.

Other genes on the map
  Nwat_0775: Glycine dehydrogenase (decarboxylating) [K00282; EC 1.4.4.2]
  Nwat_0574: Glycine dehydrogenase (decarboxylating) [K00283; EC 1.4.4.2]
  Nwat_0097: dihydrolipoamide dehydrogenase [K00382; EC 1.8.1.4]
  Nwat_0980: FAD-dependent pyridine nucleotide-disulfide oxidoreductase [K00382; EC 1.8.1.4]
  Nwat_1144: dihydrolipoamide dehydrogenase [K00382; EC 1.8.1.4]
  Nwat_0774: glycine cleavage system H protein [K02437]

The pathway described above: One carbon pool by folate - Nitrosococcus watsonii
KEGG pathway nwa00670
Class: Metabolism > Metabolism of cofactors and vitamins

Modules complete in this genome
  Glycine cleavage system (M00621)
